Folate biosynthesis in Sinirhodobacter HNIBRBA609

Genome GCF_027594485.1 (Alphaproteobacteria); 6 of 9 orthologous groups present.

- FolE, GTP cyclohydrolase I (COG0302; EC 3.5.4.16): O5O51_RS10885 (WP_218631411.1, 243 aa)
  GTP + H2O = 7,8-dihydroneopterin 3'-triphosphate + formate + H(+)
- FolE2, GTP cyclohydrolase II (COG1469; EC 3.5.4.16): O5O51_RS04420 (WP_301654721.1, 364 aa)
  GTP + H2O = 7,8-dihydroneopterin 3'-triphosphate + formate + H(+)
- FolB, Dihydroneopterin aldolase (COG1539; EC 4.1.2.25): O5O51_RS11160 (WP_301653830.1, 305 aa)
  7,8-dihydroneopterin = 6-hydroxymethyl-7,8-dihydropterin + glycolaldehyde
- FolK, 7,8-dihydro-6-hydroxymethylpterin-pyrophosphokinase (COG0801; EC 2.7.6.3): O5O51_RS02490 (WP_301655078.1, 204 aa)
  6-hydroxymethyl-7,8-dihydropterin + ATP = (7,8-dihydropterin-6-yl)methyl diphosphate + AMP + H(+)
- FolP, Dihydropteroate synthase (COG0294; EC 2.5.1.15): O5O51_RS11155 (WP_301653829.1, 339 aa)
  (7,8-dihydropterin-6-yl)methyl diphosphate + 4-aminobenzoate = 7,8-dihydropteroate + diphosphate
- FolC, Folylpolyglutamate synthase/Dihydrofolate synthase (COG0285; EC 6.3.2.12;EC 6.3.2.17): O5O51_RS14875 (WP_301654192.1, 424 aa)
  7,8-dihydropteroate + L-glutamate + ATP = 7,8-dihydrofolate + ADP + phosphate + H(+); (6S)-5,6,7,8-tetrahydrofolyl-(gamma-L-Glu)(n) + L-glutamate + ATP = (6S)-5,6,7,8-tetrahydrofolyl-(gamma-L-Glu)(n+1) + ADP + phosphate + H(+)
Not found in this genome: NIF3 (COG0327), PhoA (COG1785), FolA (COG0262)
